# Pavir.5NG075900 targets (part 2 of 13)

Organism: Panicum virgatum
Source: PlantRegMap

Genes with the motif in their promoter, continued:
Pavir.3NG290200 Pavir.J127900 Pavir.1KG072000 Pavir.2KG139200 Pavir.5NG451200 Pavir.1KG076800 Pavir.5NG040200 Pavir.7KG115300 Pavir.1KG111900 Pavir.4KG097000 Pavir.6KG285400 Pavir.1NG147200 Pavir.2NG149900 Pavir.2KG439200 Pavir.7KG209000 Pavir.2KG078100 Pavir.6KG147700 Pavir.9NG623400 Pavir.7NG038500 Pavir.7KG072500 Pavir.J715600 Pavir.9NG445600 Pavir.3KG156800 Pavir.J144800 Pavir.5KG048400
Pavir.3NG278600 Pavir.3KG189200 Pavir.9KG429200 Pavir.2NG588900 Pavir.7KG429200 Pavir.J142100 Pavir.9KG515800 Pavir.6KG313700 Pavir.7NG353500 Pavir.6NG340600 Pavir.3KG155600 Pavir.5KG458500 Pavir.8KG155400 Pavir.3KG375600 Pavir.5NG598300 Pavir.8NG256900 Pavir.6NG276500 Pavir.9NG189200 Pavir.1NG167300 Pavir.9NG387600 Pavir.9KG015900 Pavir.J610900 Pavir.1KG343500 Pavir.2KG186700 Pavir.7KG393100
Pavir.5KG570600 Pavir.2KG263400 Pavir.7KG165700 Pavir.8KG340900 Pavir.7KG140200 Pavir.1NG175700 Pavir.9NG596700 Pavir.4NG323800 Pavir.1NG293800 Pavir.7KG322400 Pavir.9NG021000 Pavir.6KG188300 Pavir.9KG346000 Pavir.8KG179400 Pavir.7NG279800 Pavir.8NG175800 Pavir.J373900 Pavir.3NG008600 Pavir.7NG410800 Pavir.1KG494300 Pavir.5KG421400 Pavir.9NG170000 Pavir.J659100 Pavir.9NG230200 Pavir.6NG339200
Pavir.5KG583300 Pavir.2NG632800 Pavir.9KG421100 Pavir.5KG087000 Pavir.1KG290700 Pavir.7NG110900 Pavir.4KG291000 Pavir.7KG411000 Pavir.6NG133900 Pavir.J427700 Pavir.1NG395500 Pavir.6NG239900 Pavir.4NG037000 Pavir.1NG106300 Pavir.1NG163200 Pavir.5KG338900 Pavir.5KG416300 Pavir.7NG331900 Pavir.3NG272500 Pavir.8NG244500 Pavir.1NG353100 Pavir.1NG238600 Pavir.5NG541000 Pavir.3NG110400 Pavir.5NG057100
Pavir.1KG322400 Pavir.2NG075100 Pavir.5NG634700 Pavir.3KG542600 Pavir.2KG554000 Pavir.J166800 Pavir.6NG226100 Pavir.2KG508100 Pavir.2NG394400 Pavir.9KG102800 Pavir.9KG367600 Pavir.1NG205700 Pavir.3NG321100 Pavir.2NG367300 Pavir.3KG466000 Pavir.1NG120400 Pavir.2KG317000 Pavir.9KG018600 Pavir.J406400 Pavir.4NG063600 Pavir.8KG054000 Pavir.2NG070900 Pavir.9NG641800 Pavir.J602700 Pavir.2NG191500
Pavir.7NG255200 Pavir.2KG229800 Pavir.1KG012600 Pavir.3NG214400 Pavir.6KG341200 Pavir.8NG191400 Pavir.4NG158200 Pavir.4NG163500 Pavir.9NG358800 Pavir.5NG275400 Pavir.6NG189000 Pavir.1KG341800 Pavir.5NG351700 Pavir.2KG126400 Pavir.3KG390200 Pavir.6NG254200 Pavir.2NG423100 Pavir.J069100 Pavir.J783500 Pavir.6NG286400 Pavir.1KG541400 Pavir.3KG103200 Pavir.2NG158700 Pavir.7KG304500 Pavir.9NG052900
Pavir.8NG277400 Pavir.9KG138100 Pavir.7KG066500 Pavir.J584600 Pavir.J199600 Pavir.2KG450300 Pavir.3KG007200 Pavir.5KG781800 Pavir.9NG351500 Pavir.5KG099100 Pavir.7NG351000 Pavir.5NG457700 Pavir.1KG472100 Pavir.7NG301500 Pavir.7NG432300 Pavir.9KG084700 Pavir.5KG779100 Pavir.7NG182400 Pavir.2KG392000 Pavir.8KG259100 Pavir.6NG030500 Pavir.1KG355300 Pavir.9KG232300 Pavir.1KG042900 Pavir.9NG056400
Pavir.7NG048300 Pavir.3NG093400 Pavir.7KG384700 Pavir.8KG103200 Pavir.2KG074600 Pavir.9KG418600 Pavir.1KG425600 Pavir.1KG272000 Pavir.5NG427800 Pavir.9NG090700 Pavir.9KG057000 Pavir.7KG116800 Pavir.5KG706000 Pavir.7NG009100 Pavir.J323400 Pavir.9NG638600 Pavir.6NG203200 Pavir.2KG108000 Pavir.5NG132200 Pavir.3KG182200 Pavir.1NG070500 Pavir.7KG419100 Pavir.7KG376200 Pavir.3NG246300 Pavir.4NG189400
Pavir.8KG058900 Pavir.1KG356300 Pavir.9KG093500 Pavir.3NG128800 Pavir.9KG356700 Pavir.3KG112200 Pavir.4KG044200 Pavir.7KG181400 Pavir.1NG062300 Pavir.J420000 Pavir.5KG436700 Pavir.1NG034800 Pavir.5KG668700 Pavir.2KG063300 Pavir.9NG146100 Pavir.5KG071400 Pavir.9NG629800 Pavir.3KG110000 Pavir.9KG135300 Pavir.7KG101300 Pavir.7NG171600 Pavir.9NG701200 Pavir.3KG373900 Pavir.5KG517000 Pavir.9NG792700
Pavir.2NG442900 Pavir.6NG137000 Pavir.1NG080100 Pavir.5KG746300 Pavir.5NG260900 Pavir.5KG418300 Pavir.7KG242800 Pavir.9NG209800 Pavir.6KG006100 Pavir.J202300 Pavir.1NG077200 Pavir.7KG085500 Pavir.5NG182900 Pavir.1NG128000 Pavir.7NG359300 Pavir.8KG323300 Pavir.5NG411100 Pavir.J785300 Pavir.J563200 Pavir.5KG052000 Pavir.5KG510400 Pavir.4NG083200 Pavir.1KG120000 Pavir.6KG200700 Pavir.5KG339700
Pavir.6KG316200 Pavir.7NG095900 Pavir.1NG085500 Pavir.9NG034500 Pavir.5KG226900 Pavir.J607300 Pavir.7KG075800 Pavir.7KG246200 Pavir.1KG011000 Pavir.2NG504000 Pavir.9KG635000 Pavir.4KG070200 Pavir.7KG402500 Pavir.6KG337400 Pavir.J560100 Pavir.6NG018500 Pavir.6NG061500 Pavir.1KG252900 Pavir.1NG044600 Pavir.J632200 Pavir.9NG809800 Pavir.3KG461800 Pavir.5KG523600 Pavir.9KG577900 Pavir.5NG116800
Pavir.J077600 Pavir.7NG337800 Pavir.6NG033500 Pavir.J736500 Pavir.4KG041500 Pavir.5KG084000 Pavir.9NG141700 Pavir.5NG204800 Pavir.9NG509600 Pavir.3KG349000 Pavir.2NG098400 Pavir.4NG339500 Pavir.6NG287400 Pavir.9NG110900 Pavir.9KG323500 Pavir.6KG335100 Pavir.J032300 Pavir.1KG555400 Pavir.2KG249500 Pavir.7NG131000 Pavir.7NG218200 Pavir.7NG111000 Pavir.3NG052600 Pavir.5KG633000 Pavir.8NG340000
Pavir.7NG312300 Pavir.9KG421400 Pavir.6NG126100 Pavir.7KG328300 Pavir.5NG640200 Pavir.6KG134100 Pavir.9KG373000 Pavir.6NG308200 Pavir.9NG415400 Pavir.2NG256000 Pavir.8KG292200 Pavir.4NG181800 Pavir.3KG317900 Pavir.8NG338300 Pavir.6NG317000 Pavir.2KG219700 Pavir.2NG490800 Pavir.7KG432900 Pavir.2NG321800 Pavir.8KG115700 Pavir.8NG267100 Pavir.J435700 Pavir.1KG524800 Pavir.4NG043700 Pavir.J358400
Pavir.1KG005900 Pavir.3NG190900 Pavir.6KG061500 Pavir.1KG075200 Pavir.J481100 Pavir.5NG621000 Pavir.9NG233100 Pavir.2KG222400 Pavir.8NG338000 Pavir.6KG181100 Pavir.5KG548800 Pavir.3KG563700 Pavir.1NG188700 Pavir.J488700 Pavir.9NG136500 Pavir.1NG021400 Pavir.5NG335000 Pavir.9KG303400 Pavir.9KG081800 Pavir.J502800 Pavir.4NG187800 Pavir.5NG349700 Pavir.5NG061500 Pavir.9NG171000 Pavir.4NG073900
Pavir.J120500 Pavir.1NG515300 Pavir.3NG319600 Pavir.8KG068000 Pavir.5KG749500 Pavir.9KG118900 Pavir.7NG288800 Pavir.8NG026700 Pavir.7NG045400 Pavir.8NG132800 Pavir.4KG172100 Pavir.J437300 Pavir.6NG305100 Pavir.6KG023400 Pavir.7NG261500 Pavir.9NG007300 Pavir.9NG180700 Pavir.9KG278000 Pavir.2NG598000 Pavir.9KG497000 Pavir.8KG365400 Pavir.3NG017100 Pavir.6NG340300 Pavir.7KG243200 Pavir.9KG222300
Pavir.7KG331000 Pavir.6KG337600 Pavir.5KG458300 Pavir.7NG272600 Pavir.J664100 Pavir.6KG232200 Pavir.9NG026000 Pavir.8NG296800 Pavir.6KG002500 Pavir.3KG377100 Pavir.8NG322600 Pavir.J473200 Pavir.5NG590300 Pavir.J231000 Pavir.1KG507200 Pavir.5KG314600 Pavir.2NG261400 Pavir.5NG525600 Pavir.9NG160800 Pavir.5NG576500 Pavir.7NG127300 Pavir.1NG213700 Pavir.4KG271000 Pavir.7KG020600 Pavir.9KG082600
Pavir.8NG250100 Pavir.9KG048900 Pavir.7KG286800 Pavir.3KG248300 Pavir.9KG425600 Pavir.2NG043900 Pavir.1NG469000 Pavir.J552400 Pavir.9KG439600 Pavir.1KG130200 Pavir.8KG215400 Pavir.9NG557500 Pavir.6NG012600 Pavir.2NG412300 Pavir.5NG337700 Pavir.1KG250300 Pavir.7KG064200 Pavir.1KG313500 Pavir.9NG182600 Pavir.9NG466000 Pavir.4KG140200 Pavir.6KG063900 Pavir.5NG016000 Pavir.4NG132700 Pavir.7NG040700
Pavir.4NG258100 Pavir.1KG446200 Pavir.8NG080600 Pavir.J520100 Pavir.4KG236000 Pavir.4KG099000 Pavir.7NG443200 Pavir.1NG324700 Pavir.J379200 Pavir.3NG276700 Pavir.7KG367500 Pavir.6NG314700 Pavir.7NG339100 Pavir.9NG787700 Pavir.6KG320000 Pavir.2NG271700 Pavir.8KG074800 Pavir.1NG273900 Pavir.9KG017400 Pavir.6NG046700 Pavir.J131300 Pavir.1KG039100 Pavir.5KG474500 Pavir.2KG195800 Pavir.6NG280100
Pavir.2NG129600 Pavir.2NG351500 Pavir.1NG307700 Pavir.1KG171100 Pavir.5KG508900 Pavir.9NG287500 Pavir.2NG161300 Pavir.J596400 Pavir.J076700 Pavir.5NG528100 Pavir.6NG113500 Pavir.8NG273500 Pavir.2KG337700 Pavir.5NG466700 Pavir.7NG384200 Pavir.9KG009200 Pavir.3NG225900 Pavir.9NG077000 Pavir.6KG188800 Pavir.5NG071700 Pavir.8NG310500 Pavir.6KG401200 Pavir.9KG096900 Pavir.9NG209700 Pavir.1NG009600
Pavir.4NG148500 Pavir.2NG591300 Pavir.5NG210500 Pavir.2NG488100 Pavir.1NG509500 Pavir.9NG101000 Pavir.2KG215000 Pavir.1NG090700 Pavir.8KG371800 Pavir.2NG355700 Pavir.1KG335100 Pavir.5KG256900 Pavir.3NG225800 Pavir.4KG154800 Pavir.1KG282400 Pavir.5KG533500 Pavir.4NG053000 Pavir.5KG164800 Pavir.5NG273100 Pavir.J747700 Pavir.4KG031700 Pavir.1KG516100 Pavir.5KG710400 Pavir.7NG124500 Pavir.4NG211000
Pavir.2NG197100 Pavir.5KG571500 Pavir.6KG220700 Pavir.8NG280000 Pavir.7KG033300 Pavir.1KG419300 Pavir.1NG040500 Pavir.5KG249800 Pavir.1NG317200 Pavir.5KG652000 Pavir.5KG248200 Pavir.6KG404800 Pavir.4KG138900 Pavir.7KG146700 Pavir.9KG508200 Pavir.7NG448500 Pavir.3KG221600 Pavir.J462400 Pavir.5KG474100 Pavir.9NG144100 Pavir.2KG487600 Pavir.9KG293600 Pavir.3KG294000 Pavir.9KG387100 Pavir.5NG267900
Pavir.3KG025700 Pavir.J417000 Pavir.7KG357900 Pavir.2KG303700 Pavir.J465600 Pavir.3KG184900 Pavir.1KG273400 Pavir.5NG055200 Pavir.1NG550500 Pavir.9KG645900 Pavir.1KG247600 Pavir.5KG403600 Pavir.5NG361300 Pavir.4NG123900 Pavir.6KG269100 Pavir.2KG023800 Pavir.1NG121500 Pavir.2NG265100 Pavir.2KG421800 Pavir.J763100 Pavir.1KG535300 Pavir.4KG118500 Pavir.1NG559500 Pavir.8NG126200 Pavir.1KG497400
Pavir.2KG336400 Pavir.1NG439700 Pavir.7KG418500 Pavir.1NG292900 Pavir.J121000 Pavir.5NG305500 Pavir.5NG073400 Pavir.2KG511500 Pavir.3KG450900 Pavir.9NG271300 Pavir.5KG745500 Pavir.9NG810800 Pavir.7KG432800 Pavir.5NG574100 Pavir.2KG193400 Pavir.6KG157600 Pavir.J037100 Pavir.2KG473200 Pavir.5KG423000 Pavir.5NG395900 Pavir.2KG586000 Pavir.2NG306900 Pavir.6NG049400 Pavir.7KG095000 Pavir.3KG331600
Pavir.5NG415100 Pavir.5NG460900 Pavir.7KG143400 Pavir.J440000 Pavir.5KG562300 Pavir.2KG134500 Pavir.3NG037700 Pavir.5KG159600 Pavir.2NG271800 Pavir.5KG709900 Pavir.2NG497800 Pavir.J034600 Pavir.3NG239400 Pavir.9NG631800 Pavir.8NG015200 Pavir.6KG375200 Pavir.9NG457500 Pavir.5NG480100 Pavir.8NG093200 Pavir.2NG541800 Pavir.1NG429200 Pavir.J311200 Pavir.6NG365200 Pavir.2KG044300 Pavir.8KG358300
Pavir.3KG023000 Pavir.1KG015900 Pavir.7KG187400 Pavir.3KG115800 Pavir.8NG003000 Pavir.3NG258100 Pavir.9NG262600 Pavir.2KG054100 Pavir.9KG392500 Pavir.9NG419900 Pavir.1KG531100 Pavir.8NG020000 Pavir.5KG544800 Pavir.6NG101400 Pavir.9KG274000 Pavir.3KG314600 Pavir.1NG256700 Pavir.6KG389100 Pavir.1KG433900 Pavir.1NG455900 Pavir.1NG465400 Pavir.6KG212600 Pavir.3KG401800 Pavir.2KG409800 Pavir.4KG327200
Pavir.5NG099500 Pavir.9NG645400 Pavir.1KG346900 Pavir.1KG402400 Pavir.9KG470900 Pavir.5KG538000 Pavir.2NG527900 Pavir.3NG097600 Pavir.5NG108800 Pavir.5NG218200 Pavir.6NG353400 Pavir.5KG550100 Pavir.1KG367200 Pavir.3KG026300 Pavir.J232800 Pavir.J627600 Pavir.9NG644800 Pavir.4KG134100 Pavir.3KG036500 Pavir.2NG152800 Pavir.1NG411100 Pavir.2NG051700 Pavir.2NG331000 Pavir.4NG158300 Pavir.9NG441500
Pavir.2NG446700 Pavir.5KG359900 Pavir.8KG064100 Pavir.2KG200400 Pavir.3NG309600 Pavir.J516700 Pavir.9KG292700 Pavir.2KG108300 Pavir.8NG337600 Pavir.1KG148100 Pavir.6KG028400 Pavir.9NG100800 Pavir.7KG327800 Pavir.6NG358900 Pavir.1KG545800 Pavir.5KG542600 Pavir.3KG252500 Pavir.8NG004100 Pavir.2KG063900 Pavir.9KG559400 Pavir.5NG108700 Pavir.9KG553600 Pavir.4KG016100 Pavir.8KG105100 Pavir.5NG069500
Pavir.9NG505000 Pavir.9NG335300 Pavir.2NG411800 Pavir.2KG479400 Pavir.7KG188400 Pavir.3KG352000 Pavir.9NG316800 Pavir.5NG014000 Pavir.4KG138500 Pavir.J519900 Pavir.6NG365500 Pavir.8NG336800 Pavir.7KG313800 Pavir.3KG064100 Pavir.1KG476800 Pavir.8KG158000 Pavir.9NG846200 Pavir.7NG143600 Pavir.1KG458600 Pavir.3NG030700 Pavir.7NG289200 Pavir.5KG181500 Pavir.7NG277700 Pavir.J661300 Pavir.1KG479800
Pavir.8NG030300 Pavir.J487700 Pavir.8KG335100 Pavir.7NG295400 Pavir.2KG496000 Pavir.4NG003600 Pavir.1NG557400 Pavir.J656900 Pavir.3KG181900 Pavir.4KG113300 Pavir.7KG342200 Pavir.4KG253500 Pavir.5KG108400 Pavir.8NG096700 Pavir.6KG063200 Pavir.J740200 Pavir.2KG365400 Pavir.5KG118200 Pavir.3KG160100 Pavir.2KG535700 Pavir.4NG104100 Pavir.2KG452900 Pavir.6NG284400 Pavir.3KG222400 Pavir.2NG054300
Pavir.J112100 Pavir.1NG010200 Pavir.5KG433300 Pavir.6KG076200 Pavir.1NG005800 Pavir.9KG412200 Pavir.5KG499500 Pavir.J379300 Pavir.9KG634600 Pavir.2NG069900 Pavir.7KG019000 Pavir.4KG241900 Pavir.8NG217000 Pavir.5KG470600 Pavir.5KG674100 Pavir.7KG028100 Pavir.1KG241800 Pavir.5KG721600 Pavir.8KG157900 Pavir.4NG147800 Pavir.7KG369600 Pavir.9KG498900 Pavir.6NG049100 Pavir.2NG372700 Pavir.3NG068000
Pavir.3KG247800 Pavir.3KG039900 Pavir.5NG512800 Pavir.7NG211100 Pavir.9KG013200 Pavir.9NG816100 Pavir.7NG281400 Pavir.9NG185400 Pavir.2KG148400 Pavir.8KG177800 Pavir.J441100 Pavir.9NG064600 Pavir.3NG216600 Pavir.5NG593500 Pavir.5NG067900 Pavir.2NG141500 Pavir.7NG293000 Pavir.9NG371500 Pavir.8NG021700 Pavir.6KG291000 Pavir.9KG065400 Pavir.5NG617500 Pavir.J368000 Pavir.3NG112100 Pavir.5NG031200
Pavir.1KG423500 Pavir.2NG242400 Pavir.5KG017100 Pavir.8KG365200 Pavir.7KG038600 Pavir.1KG277700 Pavir.J426100 Pavir.2NG215500 Pavir.3KG011600 Pavir.4NG308600 Pavir.5KG126200 Pavir.8KG169100 Pavir.8KG220100 Pavir.1NG105000 Pavir.5KG433200 Pavir.5KG593800 Pavir.5KG205400 Pavir.9KG548600 Pavir.6NG362900 Pavir.2KG016500 Pavir.5NG243600 Pavir.1NG201400 Pavir.3KG058600 Pavir.9NG656600 Pavir.6KG143300
Pavir.4NG007000 Pavir.J704900 Pavir.1KG016200 Pavir.5NG282300 Pavir.6NG106800 Pavir.5KG633700 Pavir.9NG365100 Pavir.J709100 Pavir.9KG348900 Pavir.8NG060700 Pavir.4KG162000 Pavir.2NG557200 Pavir.3KG276600 Pavir.1KG188600 Pavir.9NG385400 Pavir.5NG307500 Pavir.9NG642700 Pavir.J545400 Pavir.9KG436000 Pavir.9NG716500 Pavir.1NG187800 Pavir.1KG181600 Pavir.J048600 Pavir.3KG120100 Pavir.9KG196800
Pavir.J702100 Pavir.3KG128500 Pavir.5NG540900 Pavir.5KG189000 Pavir.3NG229800 Pavir.9KG083400 Pavir.4NG067300 Pavir.1KG438600 Pavir.3KG142800 Pavir.9KG450700 Pavir.1NG124400 Pavir.1KG377200 Pavir.7KG274800 Pavir.5KG358300 Pavir.6NG206800 Pavir.4NG305200 Pavir.5KG307200 Pavir.8NG117400 Pavir.5NG633900 Pavir.2KG174500 Pavir.2KG341800 Pavir.9NG315900 Pavir.4KG271300 Pavir.J277000 Pavir.6KG409900
Pavir.9KG228700 Pavir.9KG362700 Pavir.1NG353000 Pavir.8KG355500 Pavir.5KG594200 Pavir.8KG331000 Pavir.6KG398600 Pavir.J146300 Pavir.3NG211000 Pavir.7NG299900 Pavir.5KG271500 Pavir.3KG424500 Pavir.9NG112200 Pavir.3KG093400 Pavir.2NG652100 Pavir.J633300 Pavir.2NG586900 Pavir.J627200 Pavir.3KG572200 Pavir.9NG103900 Pavir.1KG536800 Pavir.J315100 Pavir.J676700 Pavir.5NG002100 Pavir.5KG723400
Pavir.5KG404700 Pavir.5KG484800 Pavir.9KG621800 Pavir.9KG056400 Pavir.9NG390200 Pavir.8KG399200 Pavir.4KG199400 Pavir.4KG330300 Pavir.4NG206900 Pavir.J403300 Pavir.3KG388800 Pavir.6KG118000 Pavir.2KG315800 Pavir.5KG777500 Pavir.9KG635700 Pavir.2KG046200 Pavir.7KG113400 Pavir.1KG008000 Pavir.8KG035100 Pavir.2NG323600 Pavir.9NG700600 Pavir.4KG101200 Pavir.4NG028800 Pavir.2NG632200 Pavir.4NG120400
Pavir.3KG258100 Pavir.4NG245900 Pavir.7NG418600 Pavir.5KG741900 Pavir.3NG210100 Pavir.2KG576700 Pavir.8KG285200 Pavir.4NG336500 Pavir.J222900 Pavir.1KG479700 Pavir.6NG324300 Pavir.2NG283600 Pavir.9KG575300 Pavir.2NG346800 Pavir.8NG035000 Pavir.J694900 Pavir.2KG147100 Pavir.J445900 Pavir.1NG078100 Pavir.8KG188100 Pavir.1NG007000 Pavir.5NG035300 Pavir.J065000 Pavir.5NG229200 Pavir.1KG199200
Pavir.1NG315900 Pavir.9KG437800 Pavir.1NG520800 Pavir.6KG169200 Pavir.7KG131100 Pavir.J690500 Pavir.1KG418700 Pavir.1KG093600 Pavir.7NG182200 Pavir.2NG519100 Pavir.5KG601500 Pavir.3KG462200 Pavir.J560600 Pavir.2NG092700 Pavir.5NG021400 Pavir.3KG308500 Pavir.1KG128200 Pavir.7KG077200 Pavir.5NG263300 Pavir.J055700 Pavir.1KG516200 Pavir.8KG239600 Pavir.4KG357300 Pavir.3KG520100 Pavir.4KG195900
Pavir.1NG443800 Pavir.9NG382200 Pavir.7KG230400 Pavir.5KG426100 Pavir.4KG165800 Pavir.4KG364000 Pavir.1NG081100 Pavir.1KG136400 Pavir.9NG731100 Pavir.2NG556100 Pavir.3NG078000 Pavir.9KG205700 Pavir.5KG290600 Pavir.9NG164900 Pavir.1NG498900 Pavir.J523000 Pavir.4KG089300 Pavir.3NG074300 Pavir.7NG422700 Pavir.2NG595000 Pavir.3NG179300 Pavir.5NG402700 Pavir.8NG135900 Pavir.5NG110500 Pavir.3KG084700
Pavir.9KG281700 Pavir.8KG147500 Pavir.2NG403700 Pavir.5NG285200 Pavir.5NG534500 Pavir.2NG062300 Pavir.J695900 Pavir.3KG412900 Pavir.5NG134700 Pavir.8NG326100 Pavir.5KG062200 Pavir.9NG728200 Pavir.3KG007300 Pavir.6KG024700 Pavir.9NG721200 Pavir.4KG048800 Pavir.3NG214300 Pavir.3KG410200 Pavir.5KG054000 Pavir.3KG297100 Pavir.J396700 Pavir.4NG079100 Pavir.4NG329400 Pavir.5KG058700 Pavir.9NG132900
Pavir.3KG543600 Pavir.3KG553600 Pavir.6NG311100 Pavir.2KG574300 Pavir.4NG052900 Pavir.7KG317100 Pavir.7KG146000 Pavir.6NG286100 Pavir.5NG138800 Pavir.5NG514700 Pavir.7KG353500 Pavir.1KG553000 Pavir.9NG121700 Pavir.1NG066000 Pavir.3KG324000 Pavir.5NG075500 Pavir.J671700 Pavir.3KG272800 Pavir.J277500 Pavir.2NG377700 Pavir.8KG227600 Pavir.4NG010100 Pavir.4NG284200 Pavir.5KG746700 Pavir.6KG252600
Pavir.5KG065500 Pavir.1NG009400 Pavir.9NG850800 Pavir.5KG561000 Pavir.1NG051200 Pavir.4NG037200 Pavir.1NG227800 Pavir.9NG596400 Pavir.1KG368800 Pavir.4KG330400 Pavir.4NG132100 Pavir.9KG473500 Pavir.9NG149900 Pavir.3NG320500 Pavir.3KG494700 Pavir.1NG319800 Pavir.6KG196800 Pavir.3KG274900 Pavir.1NG213400 Pavir.3KG460300 Pavir.2NG421000 Pavir.4NG177400 Pavir.8NG089700 Pavir.6NG322800 Pavir.4NG043500
Pavir.8NG232500 Pavir.2KG131300 Pavir.8KG245700 Pavir.6NG052300 Pavir.1KG008800 Pavir.6NG137700 Pavir.7NG054700 Pavir.6KG290100 Pavir.5KG024100 Pavir.7NG426700 Pavir.6KG335500 Pavir.1KG306500 Pavir.J387000 Pavir.3KG493200 Pavir.3KG316200 Pavir.5NG349200 Pavir.6KG013100 Pavir.9NG709400 Pavir.7KG173500 Pavir.7KG072200 Pavir.7KG132100 Pavir.9KG623700 Pavir.J175200 Pavir.5KG771800 Pavir.2NG349800
Pavir.7KG412900 Pavir.2NG241600 Pavir.J019100 Pavir.5KG762600 Pavir.5NG478900 Pavir.3NG310500 Pavir.4NG333800 Pavir.J737800 Pavir.J370900 Pavir.2NG074100 Pavir.7KG241100 Pavir.5NG081800 Pavir.2KG446800 Pavir.4NG238200 Pavir.9KG400900 Pavir.1KG456200 Pavir.5KG198300 Pavir.1KG423700 Pavir.4NG184700 Pavir.2NG599300 Pavir.7KG204800 Pavir.5KG353200 Pavir.8KG028600 Pavir.J367600 Pavir.J552700
Pavir.6KG104000 Pavir.3NG229600 Pavir.7NG244100 Pavir.5KG500600 Pavir.4KG216300 Pavir.2NG608600 Pavir.2NG551900 Pavir.5NG095800 Pavir.6KG019500 Pavir.7NG438100 Pavir.7KG433100 Pavir.J162000 Pavir.2NG379100 Pavir.9NG758200 Pavir.5KG175800 Pavir.2KG537200 Pavir.3NG140400 Pavir.5KG670200 Pavir.2NG209600 Pavir.3KG155700 Pavir.5KG411900 Pavir.9NG489900 Pavir.5NG007700 Pavir.J197400 Pavir.J298200
Pavir.2KG421600 Pavir.1NG283300 Pavir.9NG107900 Pavir.4KG063800 Pavir.2KG005700 Pavir.1NG351400 Pavir.3NG270300 Pavir.7NG419100 Pavir.2KG178800 Pavir.4NG238000 Pavir.2NG384900 Pavir.9NG791000 Pavir.9KG275000 Pavir.4KG188900 Pavir.4KG020200 Pavir.9KG478300 Pavir.3KG233800 Pavir.1NG397900 Pavir.1NG181200 Pavir.4KG299700 Pavir.J003400 Pavir.J419900 Pavir.5NG336500 Pavir.9KG589500 Pavir.1NG052500
Pavir.5NG147800 Pavir.1KG202800 Pavir.5KG289800 Pavir.2NG627400 Pavir.3KG022800 Pavir.3KG120900 Pavir.9KG103100 Pavir.1KG151900 Pavir.4KG317600 Pavir.9NG016100 Pavir.6KG078200 Pavir.9NG254500 Pavir.9NG453100 Pavir.6NG178300 Pavir.8NG325400 Pavir.5KG421900 Pavir.2KG577800 Pavir.2KG448500 Pavir.J494200 Pavir.9KG605000 Pavir.8NG027600 Pavir.8NG140100 Pavir.8NG237100 Pavir.2NG511400 Pavir.5KG547400
Pavir.1NG317600 Pavir.9NG707800 Pavir.7NG038100 Pavir.4KG210300 Pavir.2KG519000 Pavir.6NG019200 Pavir.1KG313800 Pavir.9NG713600 Pavir.7NG193100 Pavir.8KG311500 Pavir.4KG081500 Pavir.J202100 Pavir.2NG148400 Pavir.8KG028300 Pavir.8KG381500 Pavir.8KG206400 Pavir.1NG107600 Pavir.8NG283500 Pavir.5KG155600 Pavir.4NG162000 Pavir.2NG542100 Pavir.2NG117400 Pavir.5NG230600 Pavir.1KG191300 Pavir.1KG019300
Pavir.5KG231200 Pavir.2NG130900 Pavir.1KG108400 Pavir.1KG360300 Pavir.5NG088400 Pavir.5NG232500 Pavir.6KG080000 Pavir.6NG016800 Pavir.9NG112400 Pavir.1NG525200 Pavir.1KG035700 Pavir.4NG244600 Pavir.9NG162700 Pavir.6KG252800 Pavir.3KG346100 Pavir.5KG773200 Pavir.1NG248600 Pavir.5KG495600 Pavir.4KG405900 Pavir.5KG338000 Pavir.1NG033500 Pavir.4KG389100 Pavir.7KG371200 Pavir.J012000 Pavir.3KG344900
Pavir.8NG191700 Pavir.J602300 Pavir.9KG414100 Pavir.2KG286400 Pavir.6KG151300 Pavir.5KG110200 Pavir.3NG263100 Pavir.4NG020400 Pavir.J742600 Pavir.2KG181100 Pavir.1NG025400 Pavir.5KG751900 Pavir.7KG171700 Pavir.2NG489600 Pavir.3KG574400 Pavir.J403100 Pavir.4KG344700 Pavir.J583200 Pavir.4NG023000 Pavir.9NG636800 Pavir.5KG343100 Pavir.9NG193500 Pavir.8NG253400 Pavir.1KG510600 Pavir.9NG447000
Pavir.9KG011400 Pavir.3KG132500 Pavir.2KG549100 Pavir.2NG351700 Pavir.4KG344800 Pavir.2NG358600 Pavir.7KG075700 Pavir.2NG200400 Pavir.2KG433800 Pavir.7NG089500 Pavir.3NG102800 Pavir.8KG269900 Pavir.4KG388000 Pavir.9KG435600 Pavir.2NG554800 Pavir.7KG365000 Pavir.1KG203100 Pavir.2NG428500 Pavir.1KG105900 Pavir.3KG100400 Pavir.6NG111200 Pavir.1KG310400 Pavir.3KG042000 Pavir.9NG265200 Pavir.9NG579600
Pavir.6KG263300 Pavir.2NG376900 Pavir.J043200 Pavir.4NG281500 Pavir.9NG238100 Pavir.9NG131300 Pavir.1KG211200 Pavir.9NG276700 Pavir.3KG323900 Pavir.J756200 Pavir.2NG575500 Pavir.9NG836800 Pavir.J658300 Pavir.J031100 Pavir.5NG150400 Pavir.6KG057500 Pavir.1KG538100 Pavir.1NG089500 Pavir.2KG104200 Pavir.5KG522100 Pavir.9NG247400 Pavir.6NG099900 Pavir.7NG330200 Pavir.1KG193000 Pavir.7NG157600
Pavir.9KG137400 Pavir.3NG284300 Pavir.7NG218900 Pavir.6NG352900 Pavir.1NG440200 Pavir.2KG515400 Pavir.5KG000300 Pavir.7NG211000 Pavir.5NG626200 Pavir.1KG537700 Pavir.2NG634700 Pavir.1KG503600 Pavir.6NG336400 Pavir.1NG048000 Pavir.6NG155200 Pavir.4NG169400 Pavir.5NG022800 Pavir.1KG163400 Pavir.1KG107500 Pavir.5KG731000 Pavir.8KG187900 Pavir.8NG336300 Pavir.5NG562200 Pavir.J408300 Pavir.2NG020900
Pavir.4KG223500 Pavir.2NG629100 Pavir.4NG153500 Pavir.2KG197800 Pavir.5KG009500 Pavir.2KG196900 Pavir.3NG162700 Pavir.9KG121300 Pavir.9KG432300 Pavir.9NG140800 Pavir.1KG100300 Pavir.J489700 Pavir.1NG222400 Pavir.8KG031400 Pavir.J619800 Pavir.5NG107000 Pavir.8KG367500 Pavir.4NG121400 Pavir.6KG338900 Pavir.9KG599300 Pavir.9NG442600 Pavir.9NG814400 Pavir.9NG789100 Pavir.2NG108900 Pavir.5KG127900
Pavir.4KG396600 Pavir.9NG066300 Pavir.9KG156800 Pavir.7NG149600 Pavir.J346400 Pavir.J276200 Pavir.5KG096300 Pavir.7NG102800 Pavir.9KG624500 Pavir.5NG458600 Pavir.3KG524500 Pavir.5KG680300 Pavir.9NG500400 Pavir.5KG242400 Pavir.2KG062900 Pavir.3KG355400 Pavir.J574600 Pavir.6NG196700 Pavir.1KG175200 Pavir.5KG255700 Pavir.9NG030200 Pavir.6KG207800 Pavir.8NG073900 Pavir.6KG403500 Pavir.1NG160600
Pavir.3KG396200 Pavir.2NG485800 Pavir.3KG493500 Pavir.4NG141900 Pavir.9KG134200 Pavir.2NG500500 Pavir.3KG201600 Pavir.1NG508000 Pavir.5NG361900 Pavir.4KG260700 Pavir.9NG564700 Pavir.9KG433100 Pavir.5NG533200 Pavir.9KG020300 Pavir.1NG531200 Pavir.3KG542800 Pavir.9NG096400 Pavir.9NG432300 Pavir.2NG175100 Pavir.7NG330700 Pavir.5NG384100 Pavir.1NG417900 Pavir.9NG585800 Pavir.9KG097100 Pavir.6KG229300
Pavir.7KG317000 Pavir.1KG205500 Pavir.5KG341500 Pavir.3KG263400 Pavir.1KG040700 Pavir.7NG180800 Pavir.6NG136400 Pavir.7KG388200 Pavir.9KG359200 Pavir.2KG434200 Pavir.9NG119900 Pavir.5KG274600 Pavir.1KG545100 Pavir.J567600 Pavir.5NG012400 Pavir.3NG045100 Pavir.2KG524900 Pavir.7NG042000 Pavir.3KG317500 Pavir.8NG221300 Pavir.2NG318700 Pavir.9NG664900 Pavir.3KG059400 Pavir.J756300 Pavir.5NG095500
Pavir.1KG023900 Pavir.1NG347100 Pavir.2NG408200 Pavir.4KG119600 Pavir.9NG384600 Pavir.J460800 Pavir.2NG116000 Pavir.1KG067100 Pavir.J656800 Pavir.8NG209400 Pavir.5NG135800 Pavir.3KG366400 Pavir.2NG102200 Pavir.5KG053700 Pavir.2NG268600 Pavir.1KG327600 Pavir.8KG274500 Pavir.1NG382200 Pavir.8KG357900 Pavir.2KG175500 Pavir.1KG057900 Pavir.9KG587900 Pavir.9NG637300 Pavir.9KG653500 Pavir.1KG304300
Pavir.J702400 Pavir.J481300 Pavir.J787000 Pavir.1NG231000 Pavir.5NG611300 Pavir.7NG199900 Pavir.2NG026900 Pavir.6KG230900 Pavir.1NG231800 Pavir.5NG328500 Pavir.J277900 Pavir.9NG813400 Pavir.7KG394500 Pavir.5NG091400 Pavir.8NG279300 Pavir.9NG603500 Pavir.6NG308100 Pavir.4KG037800 Pavir.9NG604400 Pavir.2NG181500 Pavir.7NG355700 Pavir.7KG037600 Pavir.2KG135100 Pavir.9NG771200 Pavir.9NG005900
Pavir.1KG218100 Pavir.8NG129700 Pavir.J775000 Pavir.7KG070200 Pavir.6NG256600 Pavir.6KG147900 Pavir.3NG008200 Pavir.2KG589200 Pavir.8NG249600 Pavir.9NG109900 Pavir.9NG321600 Pavir.5KG555500 Pavir.9KG151800 Pavir.3NG052000 Pavir.1KG140100 Pavir.8KG073000 Pavir.9KG367700 Pavir.5KG493800 Pavir.3NG009800 Pavir.1KG320100 Pavir.9NG681200 Pavir.5KG205700 Pavir.1NG515000 Pavir.6NG204400 Pavir.2KG360600
Pavir.9KG087100 Pavir.5NG175300 Pavir.9NG634200 Pavir.5NG549200 Pavir.9NG331500 Pavir.5NG463600 Pavir.6KG156200 Pavir.5KG537900 Pavir.8NG063300 Pavir.6KG188200 Pavir.7KG177500 Pavir.3KG151600 Pavir.1NG161900 Pavir.1KG280500 Pavir.7KG148700 Pavir.3NG147000 Pavir.5KG085300 Pavir.7NG154700 Pavir.5KG257500 Pavir.5NG613600 Pavir.5NG167900 Pavir.8KG352600 Pavir.1KG181400 Pavir.4NG253900 Pavir.3KG209300
Pavir.7KG301000 Pavir.9NG369400 Pavir.4NG141000 Pavir.1NG420000 Pavir.5KG684000 Pavir.J461500 Pavir.4NG020300 Pavir.9NG689700 Pavir.9NG552000 Pavir.6NG117400 Pavir.4NG246300 Pavir.7NG030300 Pavir.3KG203500 Pavir.9KG129800 Pavir.8NG130200 Pavir.9NG704700 Pavir.J677600 Pavir.3NG218000 Pavir.5KG296800 Pavir.8NG339200 Pavir.9KG256600 Pavir.7NG180200 Pavir.9NG565200 Pavir.J646100 Pavir.5KG163200
Pavir.5NG429400 Pavir.4KG266500 Pavir.2KG124100 Pavir.4KG225700 Pavir.9NG016500 Pavir.2NG198500 Pavir.3KG244100 Pavir.3KG536900 Pavir.9NG401100 Pavir.2NG004200 Pavir.1NG014000 Pavir.9KG169800 Pavir.8NG202700 Pavir.J453200 Pavir.8NG275900 Pavir.7KG299100 Pavir.2KG300100 Pavir.6KG049500 Pavir.9NG531200 Pavir.9NG634800 Pavir.2NG133900 Pavir.3NG138900 Pavir.9KG494900 Pavir.6KG088000 Pavir.4NG067000
Pavir.1NG473900 Pavir.9NG682500 Pavir.4KG169300 Pavir.J124700 Pavir.3KG527200 Pavir.2KG462400 Pavir.J739600 Pavir.3KG225100 Pavir.5KG220100 Pavir.2KG084300 Pavir.5NG186300 Pavir.4KG325900 Pavir.2NG544400 Pavir.7KG169100 Pavir.J105300 Pavir.9NG437900 Pavir.5NG049300 Pavir.5NG188000 Pavir.J673800 Pavir.6NG331600 Pavir.5KG548900 Pavir.6KG147500 Pavir.6KG250500 Pavir.7NG186500 Pavir.3KG312500
Pavir.2NG544600 Pavir.5KG571100 Pavir.9NG439900 Pavir.8NG202800 Pavir.9KG152400 Pavir.J474000 Pavir.8KG015500 Pavir.1KG121600 Pavir.4NG255600 Pavir.J716700 Pavir.J685000 Pavir.2NG329400 Pavir.3NG032200 Pavir.2NG547500 Pavir.5KG629700 Pavir.9NG535600 Pavir.9KG114000 Pavir.5NG518400 Pavir.5NG034100 Pavir.J470500 Pavir.2NG444700 Pavir.7NG221300 Pavir.1NG029400 Pavir.9NG456500 Pavir.5NG295700
Pavir.9KG246900 Pavir.7KG307800 Pavir.1NG413400 Pavir.3NG054000 Pavir.1KG468200 Pavir.J690900 Pavir.6NG191500 Pavir.2NG197800 Pavir.5KG302400 Pavir.5KG201700 Pavir.4KG358100 Pavir.9KG088400 Pavir.4NG037900 Pavir.2NG550900 Pavir.8KG340200 Pavir.5NG564500 Pavir.J384700 Pavir.3NG177700 Pavir.5NG534300 Pavir.6KG044000 Pavir.6KG123600 Pavir.4KG383200 Pavir.8KG064600 Pavir.1KG427200 Pavir.1KG220700
Pavir.9KG397700 Pavir.6KG156000 Pavir.7KG147100 Pavir.5KG066300 Pavir.3NG213700 Pavir.8KG210400 Pavir.2KG364600 Pavir.6KG001300 Pavir.3KG341400 Pavir.J441200 Pavir.1KG238100 Pavir.8NG066900 Pavir.7NG371700 Pavir.1NG260900 Pavir.4KG160000 Pavir.2KG530200 Pavir.9NG222400 Pavir.J205000 Pavir.1NG194400 Pavir.2KG552200 Pavir.8KG148400 Pavir.5KG459500 Pavir.3KG012900 Pavir.5NG293800 Pavir.3KG309800
Pavir.2NG321400 Pavir.1KG398500 Pavir.9NG729900 Pavir.3KG033000 Pavir.2KG492800 Pavir.5NG599000 Pavir.5NG621800 Pavir.2KG498600 Pavir.1KG047600 Pavir.9KG084600 Pavir.9KG331900 Pavir.3NG007200 Pavir.2NG218200 Pavir.3KG557100 Pavir.6KG012100 Pavir.2NG165100 Pavir.1KG431500 Pavir.1KG360800 Pavir.1NG451300 Pavir.5NG549600 Pavir.7NG206900 Pavir.9NG225900 Pavir.9KG159900 Pavir.2KG074800 Pavir.1KG322000
